Tricarboxylic acid cycle in Bacteroides stercoris

Class: Carbohydrate metabolism. Proteins placed by automatic annotation (unreviewed entries).

Sub-pathway: isocitrate from oxaloacetate
Step 1 of 2: citrate synthase (unknown stereospecificity) (EC 2.3.3.16); citrate (Si)-synthase (EC 2.3.3.1). Genes: gltA (AA415_00966, A0A108TB79)
  oxaloacetate + acetyl-CoA + H2O = citrate + CoA + H(+) [RHEA:16845]
Step 2 of 2: aconitate hydratase (EC 4.2.1.3). Genes: acoA (AA415_00964, A0A120A3D8)
  citrate = D-threo-isocitrate [RHEA:10336]
